Lysine degradation II

Organism: Asparagus officinalis
Source: Plant Reactome R-AOF-1119365

Inferred computationally, by protein orthology, from the curated rice pathway; names of forms and residue numbers follow that pathway's proteins.

Part of: Amino acid catabolism

Steps, following the curated links (steps without a link are placed after those that make their inputs):

Step 1: 2-ketoadipate + lipoamide ---> S-glutaryldihydroliopamide + CO2
Inputs: 2-OA + LIPAM
Outputs: S-glutaryldihydrolipoamide + CO2
Location: mitochondrial matrix
Catalysed by: Homologues of 2-oxoglutarate dehydrogenase E1 component, oxoglutarate dehydrogenase (succinyl-transferring) activity (EC 1.2.4.2)
Where:
  2-OA = 2-oxoadipate(2-)
  LIPAM = lipoamide
  S-glutaryldihydrolipoamide = S(8)-glutaryldihydrolipoamide
  Homologues of 2-oxoglutarate dehydrogenase E1 component = any of LOC109830182, LOC109843241
Leads to: step 2

Step 2: S-glutaryldihydrolipoamide + succinyl-CoA ----> Glutaryl-CoA + S-succinyldihydrolipoamide
Inputs: S-glutaryldihydrolipoamide + SUCC-CoA
Outputs: S-succinyldihydrolipoamide + GL-CoA
Location: mitochondrial matrix
Catalysed by: Homologues of 2-oxoglutarate dehydrogenase E2 component, dihydrolipoyllysine-residue succinyltransferase activity (EC 2.3.1.61)
Where:
  SUCC-CoA = succinyl-CoA(5-)
  S-succinyldihydrolipoamide = S(8)-succinyldihydrolipoamide
  GL-CoA = glutaryl-CoA(5-)
  Homologues of 2-oxoglutarate dehydrogenase E2 component = any of LOC109825699, LOC109830642

Step 3: NADPH + L-Lys + alpha-ketoglutarate-----> SACN + H2O + NADP+
Inputs: 2OG [mitochondrial matrix] + L-Lys [mitochondrial matrix] + NADPH [mitochondrial matrix]
Outputs: H2O + NADP+ [mitochondrial matrix] + SACN [mitochondrial matrix]
Catalysed by: LOC109844832 [mitochondrion], saccharopine dehydrogenase (NADP+, L-lysine-forming) activity (EC 1.5.1.8)
Where:
  2OG = 2-oxoglutarate(2-)
  L-Lys = L-lysinium(1+)
  SACN = L-saccharopinate(1-)

Step 4: 2-aminoadipate-6-semialdehyde + NAD + H2O ---> alpha-aminoadipate + NADH
Inputs: H2O + 2-aminoadipate-6-semialdehyde [mitochondrial matrix] + NAD+ [mitochondrial matrix]
Outputs: alpha-aminoadipate [mitochondrial matrix] + NADH [mitochondrial matrix]
Catalysed by: LOC109845011 [mitochondrial matrix], L-aminoadipate-semialdehyde dehydrogenase [NAD(P)+] activity (EC 1.2.1.31)
Where:
  2-aminoadipate-6-semialdehyde = allysine
  alpha-aminoadipate = 2-aminoadipic acid

Members (6): LOC109825699, LOC109830182, LOC109830642, LOC109843241, LOC109844832, LOC109845011